Pathway: Butanoate metabolism - Puntigrus tetrazona (Sumatra barb)
KEGG pathway ptet00650
Organism: Puntigrus tetrazona (Sumatra barb) (Eukaryotes > Animals > Fishes > Cypriniformes)
The steps and any description are KEGG's general ones. This genome's genes are matched to them by orthology.
Class: Metabolism > Carbohydrate metabolism

GABA (gamma-Aminobutyrate) shunt (module M00027, complete in this genome)
Step 1: L-Glutamate => 4-Aminobutanoate. L-Glutamate <=> 4-Aminobutanoate + CO2 (R00261, EC 4.1.1.15). Catalysed by glutamate decarboxylase: gad2 (122330074), gad1a (122332331), gad3 (122355751), gad1b (122346911).
Step 2: 4-Aminobutanoate <=> Succinate semialdehyde. 4-Aminobutanoate + 2-Oxoglutarate <=> Succinate semialdehyde + L-Glutamate (R01648, EC 2.6.1.19). Catalysed by 4-aminobutyrate aminotransferase / (S)-3-amino-2-methylpropionate transaminase: abat (122341697).
Step 3: Succinate semialdehyde => Succinate. Succinate semialdehyde + NAD+ + H2O <=> Succinate + NADH + H+ (R00713, EC 1.2.1.24). Catalysed by succinate-semialdehyde dehydrogenase: 122335404, 122359863.

Ketone body biosynthesis, acetyl-CoA => acetoacetate/3-hydroxybutyrate/acetone (module M00088, partly present)
Step 1: Acetyl-CoA <=> Acetoacetyl-CoA. 2 Acetyl-CoA <=> CoA + Acetoacetyl-CoA (R00238, EC 2.3.1.9). Catalysed by acetyl-CoA C-acetyltransferase: acat2 (122324307), acat1 (122331821).
Step 2: Acetoacetyl-CoA + Acetyl-CoA => (S)-3-Hydroxy-3-methylglutaryl-CoA. (S)-3-Hydroxy-3-methylglutaryl-CoA + CoA <=> Acetyl-CoA + H2O + Acetoacetyl-CoA (R01978, EC 2.3.3.10). Catalysed by hydroxymethylglutaryl-CoA synthase: hmgcs1 (122352877).
Step 3: (S)-3-Hydroxy-3-methylglutaryl-CoA => Acetoacetate + Acetyl-CoA. (S)-3-Hydroxy-3-methylglutaryl-CoA <=> Acetyl-CoA + Acetoacetate (R01360, EC 4.1.3.4). Catalysed by hydroxymethylglutaryl-CoA lyase: hmgcll1 (122341193), hmgcl (122362146).
Step 4: Acetoacetate <=> (R)-3-Hydroxybutanoate. (R)-3-Hydroxybutanoate + NAD+ <=> Acetoacetate + NADH + H+ (R01361, EC 1.1.1.30). Catalysed by 3-hydroxybutyrate dehydrogenase: bdh1 (122329889).
Step 5: From the product of step 3: Acetoacetate => Acetone. Reaction R01366. No gene is listed for this step.

Further reactions
- Acetoacetate <=> Acetoacetyl-CoA. Succinyl-CoA + Acetoacetate <=> Succinate + Acetoacetyl-CoA (R00410, EC 2.8.3.5). Catalysed by 3-oxoacid CoA-transferase: 122326643, oxct1a (122350805).
- Acetoacetate => Acetoacetyl-CoA. ATP + Acetoacetate + CoA <=> AMP + Diphosphate + Acetoacetyl-CoA (R01357, EC 6.2.1.16). Catalysed by acetoacetyl-CoA synthetase: aacs (122345666).
- Butanoyl-CoA => Crotonoyl-CoA. Butanoyl-CoA + FAD <=> FADH2 + Crotonoyl-CoA (R01175, EC 1.3.8.1). Catalysed by butyryl-CoA dehydrogenase: acads (122333756).
- Butanoic acid => Butanoyl-CoA. ATP + Butanoic acid + CoA <=> AMP + Diphosphate + Butanoyl-CoA (R01176, EC 6.2.1.2). Catalysed by medium-chain acyl-CoA synthetase: acsm3 (122323492).
- Crotonoyl-CoA <=> (S)-3-Hydroxybutanoyl-CoA. (S)-3-Hydroxybutanoyl-CoA <=> Crotonoyl-CoA + H2O (R03026, EC 4.2.1.17). Catalysed by enoyl-CoA hydratase: echs1 (122356767); enoyl-CoA hydratase / 3-hydroxyacyl-CoA dehydrogenase / 3,2-trans-enoyl-CoA isomerase: ehhadh (122351568); enoyl-CoA hydratase / long-chain 3-hydroxyacyl-CoA dehydrogenase: hadhaa (122324594), hadhab (122362014).
- (S)-3-Hydroxybutanoyl-CoA <=> Acetoacetyl-CoA. (S)-3-Hydroxybutanoyl-CoA + NAD+ <=> Acetoacetyl-CoA + NADH + H+ (R01975, EC 1.1.1.35). Catalysed by 3-hydroxyacyl-CoA dehydrogenase: 122329644, hadh (122353545); enoyl-CoA hydratase / 3-hydroxyacyl-CoA dehydrogenase / 3,2-trans-enoyl-CoA isomerase: ehhadh.
- 2-Oxoglutarate => 2-Hydroxyglutarate. 2-Hydroxyglutarate + FAD <=> 2-Oxoglutarate + FADH2 (R03534, EC 1.1.99.2). Catalysed by 2-hydroxyglutarate dehydrogenase: l2hgdh (122357086).

Compounds on the reference map, across all species
Pyruvate; Acetyl-CoA; L-Glutamate; 2-Oxoglutarate; Succinate; Succinyl-CoA; Fumarate; Methanol; Butanoyl-CoA; Acetoacetate; Acetone; Succinate semialdehyde; Butanoic acid; Acetoacetyl-CoA; 4-Aminobutanoate; (S)-3-Hydroxy-3-methylglutaryl-CoA; (R)-Malate; Diacetyl; (R)-Acetoin; Crotonoyl-CoA; 4-Hydroxybutanoic acid; (R)-3-Hydroxybutanoate; (S)-3-Hydroxybutanoyl-CoA; Maleic acid; Butanal; (S)-Acetoin; Propan-2-ol; Vinylacetyl-CoA; Glutaconyl-1-CoA; Butanoylphosphate; 2-Hydroxyglutarate; (R,R)-Butane-2,3-diol; (S,S)-Butane-2,3-diol; 2-Hydroxyglutaryl-CoA; (R)-3-Hydroxybutanoyl-CoA; (R)-3-((R)-3-Hydroxybutanoyloxy)butanoate; (S)-2-Acetolactate; 1-Butanol; Poly-beta-hydroxybutyrate; 3-Butynoate; 3-Butyn-1-al; 3-Butyn-1-ol; 4-Hydroxybutyryl-CoA; Methyl acetate; meso-2,3-Butanediol; Propane; Butane

Modules complete in this genome
- GABA (gamma-Aminobutyrate) shunt (M00027)

Related pathways
- Glycolysis / Gluconeogenesis; Citrate cycle (TCA cycle); Alanine, aspartate and glutamate metabolism; Arginine and proline metabolism; Pyruvate metabolism; Vitamin B6 metabolism
